Biotin biosynthesis in Microbispora cellulosiformans

Class: Cofactor biosynthesis. Proteins placed by automatic annotation (unreviewed entries).

Sub-pathway: 7,8-diaminononanoate from 8-amino-7-oxononanoate (SAM route)
Step 1 of 1: adenosylmethionine--8-amino-7-oxononanoate transaminase (EC 2.6.1.62). Genes: bioA (F5972_11790, A0A5J5K3D2)
  (8S)-8-amino-7-oxononanoate + S-adenosyl-L-methionine = S-adenosyl-4-methylsulfanyl-2-oxobutanoate + (7R,8S)-7,8-diammoniononanoate [RHEA:16861]

Sub-pathway: biotin from 7,8-diaminononanoate
Step 1 of 2: dethiobiotin synthase (EC 6.3.3.3). Genes: bioD (F5972_34840, A0A5J5JRC5)
  (7R,8S)-7,8-diammoniononanoate + CO2 + ATP = (4R,5S)-dethiobiotin + ADP + phosphate + 3 H(+) [RHEA:15805]
Step 2 of 2: biotin synthase (EC 2.8.1.6). Genes: bioB (F5972_34845, A0A5J5JRC2)
  (4R,5S)-dethiobiotin + (sulfur carrier)-SH + 2 reduced [2Fe-2S]-[ferredoxin] + 2 S-adenosyl-L-methionine = (sulfur carrier)-H + biotin + 2 5'-deoxyadenosine + 2 L-methionine + 2 oxidized [2Fe-2S]-[ferredoxin] [RHEA:22060]
